Organism: Pectinatus frisingensis MB139, genome GCF_014076555.1 (Negativicutes); 7 of 9 orthologous groups of one pathway present.

- SecA, Preprotein translocase subunit SecA (COG0653): F8M42_RS03580 (WP_182187998.1, 840 aa)
- SecE, Preprotein translocase subunit SecE (COG0690): F8M42_RS08185 (WP_182188688.1, 69 aa)
- SecG, Protein translocase subunit SecG (COG1314): F8M42_RS05415 (WP_182188647.1, 70 aa)
- SecY, Preprotein translocase subunit SecY (COG0201): F8M42_RS01650 (WP_182187686.1, 418 aa)
- Srp, Signal recognition particle GTPase Srp/Ffh (COG0541): F8M42_RS10210 (WP_182186460.1, 456 aa)
- FtsY, Signal recognition particle GTPase FtsY (COG0552): F8M42_RS05645 (WP_182188364.1, 304 aa)
- YidC, Membrane protein insertase Oxa1/YidC/SpoIIIJ (COG0706): F8M42_RS13530 (WP_182187398.1, 223 aa)
Not found in this genome: SecB (COG1952), Oxa1 (COG1422)

Pathway or system: Sec pathway.
